L-phenylalanine degradation in Halomonas organivorans

Class: Amino-acid degradation. Proteins placed by automatic annotation (unreviewed entries).

Sub-pathway: acetoacetate and fumarate from L-phenylalanine
Step 1 of 6: phenylalanine 4-monooxygenase (EC 1.14.16.1). Genes: FHR96_001432 (A0A7W5G529)
  (6R)-L-erythro-5,6,7,8-tetrahydrobiopterin + L-phenylalanine + O2 = (4aS,6R)-4a-hydroxy-L-erythro-5,6,7,8-tetrahydrobiopterin + L-tyrosine [RHEA:20273]
Step 4 of 6: homogentisate 1,2-dioxygenase (EC 1.13.11.5). Genes: hmgA (FHR96_002303, A0A7W5G5S1)
  homogentisate + O2 = 4-maleylacetoacetate + H(+) [RHEA:15449]
